Organism: Friedmanniomyces simplex. Proteins placed by automatic annotation (unreviewed entries).

Sub-pathway: L-kynurenine from L-tryptophan
Step 2 of 2: arylformamidase (EC 3.5.1.9). Genes: B0A55_08713 (A0A4U0X1J3)
  N-formyl-L-kynurenine + H2O = L-kynurenine + formate + H(+) [RHEA:13009]

Pathway: L-tryptophan degradation via kynurenine pathway (amino-acid degradation) in Friedmanniomyces simplex.
